# DNA damage response > DNA repair polymerase activities > DNA polymerase kappa (POLK)

Organism: Tarenaya hassleriana
Source: MapMan bin assignment (PLAZA 5.0)

Genes assigned to this bin (1):
- THA.LOC104803441

Identifier: 14.2.3
Parent bin: DNA damage response > DNA repair polymerase activities
